superpathway of phylloquinol biosynthesis

Organism: Ricinus communis
Source: CastorbeanCyc enzyme list, placed on PMN pathways by enzyme name (computationally predicted pathway/genome database)

Identifier: PWY-5863
Synonyms: superpathway of phylloquinone biosynthesis
Pathway class: Phylloquinol Biosynthesis
Sub-pathways: geranylgeranyl diphosphate biosynthesis; phytyl diphosphate biosynthesis; 2-carboxy-1,4-naphthoquinol biosynthesis; phylloquinol biosynthesis
Linked pathways: (2E,6E)-farnesyl diphosphate -> trans, trans-farnesyl diphosphate biosynthesis; chorismate -> chorismate biosynthesis I

Summary (from the reference record of this pathway):
General Background: Phylloquinone (vitamin K1, 2-methyl-3-phytyl-1,4-naphthoquinone) acts as the electron transfer cofactor A1 of photosystem I (PS I) in higher plants and cyanobacteria. In non-photosynthetic microbes the very similar compound a menaquinone plays an essential role in several anaerobic electron transport systems [PMID 8626063]. The chemical structure of menaquinone (vitamin K2) exhibits a partly unsaturated side chain consisting most often 7 prenyl units, whereas phylloquinone consists of a mostly saturated phytyl side chain of 4 units [PMID 15686525]. The biosynthesis of phylloquinone was studied in detail in the cyanobacterium Synechocystis sp. PCC 6803 and the genes encoding enzymes of this pathway were identified by comparison with genes encoding enzymes of the menaquinone biosynthetic pathway in Escherichia coli (see menaquinol-8 biosynthesis) [PMID 8626063]. With the isolation and functional confirmation of the homolog genes in Synechocystis encoding for MONOMER-13822, MONOMER-13896 [PMID 10722690], demethylphylloquinol methyltransferase [PMID 11772039], MONOMER-13897 and O-succinylbenzoate synthase, most of the enzymatic steps of the phylloquinone bisoynthesis have been determined and proven to be highly identical with those in the menaquinone biosynthesis. The biosynthesis of certain components of the multienzyme complex PS I (such as phylloquinone) in cyanobacteria and plants have been found to follow analogous routes, including corresponding enzymatic activities, reflecting the phylogenetic origin of PS I in photosynthetic microbes. About this Pathway: The enzymatic steps involved in the biosynthesis of phylloquinone in cyanobacteria and plants are almost identical to the biosynthetic route leading to the microbial complement menaquinone. The discernible step between phylloquinone and menaquinone biosynthesis is the prenylation of 1,4-dihydroxy-2-naphthoate (DHNA). The DHNA phytyltransferase catalyzes the attachment of a C-20 phytyl side chain leading to demethylphylloquinone [PMID 15686525], whereas microbial DHNA prenyltransferases attache a multiprenyl side chain, forming demethylmenaquinones. The length of the side chain varies among different species. It has been found that phylloquinone is not absolutely required for efficient electron transfer in PS I [PMID 10722690]. At least in Synechocystis sp. PCC 6803, benzoquinones such as plastoquinone-9, which usually act as secondary electron acceptors in PS II [PMID 11470786, 15681848], can efficiently replace phylloquinone in the A1-site of PS I as a one-electron cofactor. However, as shown in both Arabidopsis and Synechocystis sp. PCC 6803 mutants, the deficiency of phylloquinone causes distortions in the thylakoid structure of chloroplasts, decreases the content of PS I, and affects the functionality of PS II [PMID 15686525].

Steps:
[geranylgeranyl diphosphate biosynthesis]
1. (2E,6E)-farnesyl diphosphate + 3-methylbut-3-en-1-yl diphosphate => geranylgeranyl diphosphate + diphosphate (EC 2.5.1.29; FARNESYLTRANSTRANSFERASE-RXN)
   enzyme: geranylgeranyl diphosphate synthase, encoded by 27777.T000019, 29989.T000019, 30091.T000008, 29646.T000006, 27451.T000015
[phytyl diphosphate biosynthesis]
2. geranylgeranyl diphosphate + NADPH + H+ => dihydrogeranylgeranyl diphosphate + NADP+ (EC 1.3.1; RXN-7658)
   enzyme: geranylgeranyl diphosphate reductase, encoded by 29942.T000018, 30138.T000242
3. dihydrogeranylgeranyl diphosphate + NADPH + H+ => tetrahydrogeranylgeranyl diphosphate + NADP+ (EC 1.3.1; RXN-7659)
   enzyme: dihydrogeranylgeranyl diphosphate reductase, encoded by 29942.T000018, 30138.T000242
4. tetrahydrogeranylgeranyl diphosphate + NADPH + H+ => phytyl diphosphate + NADP+ (EC 1.3.1; RXN-7660)
   enzyme: tetrahydrogeranylgeranyl diphosphate reductase, encoded by 29942.T000018, 30138.T000242
[2-carboxy-1,4-naphthoquinol biosynthesis]
5. chorismate => isochorismate (EC 5.4.4.2; ISOCHORSYN-RXN)
   enzyme: isochorismate synthase, encoded by 30147.T000348, 35431.T000001
6. H+ + isochorismate + 2-oxoglutarate => (1R,2S,5S,6S)-2-succinyl-5-enolpyruvyl-6-hydroxycyclohex-3-ene-1-carboxylate + CO2 (EC 2.2.1.9; 2.5.1.64-RXN)
   enzyme: 2-succinyl-5-enolpyruvyl-6-hydroxy-3-cyclohexene-1-carboxylate synthase, encoded by 30138.T000043
7. (1R,2S,5S,6S)-2-succinyl-5-enolpyruvyl-6-hydroxycyclohex-3-ene-1-carboxylate => (1R,6R)-6-hydroxy-2-succinylcyclohexa-2,4-diene-1-carboxylate + pyruvate (EC 4.2.99.20; RXN-9310)
   enzyme: (1R,6R)-2-succinyl-6-hydroxy-2,4-cyclohexadiene-1-carboxylate synthase, encoded by 30138.T000043
8. (1R,6R)-6-hydroxy-2-succinylcyclohexa-2,4-diene-1-carboxylate => 2-succinylbenzoate + H2O (EC 4.2.1.113; O-SUCCINYLBENZOATE-COA-SYN-RXN)
   enzyme: o-succinylbenzoate synthase, encoded by 30138.T000043
9. 2-succinylbenzoate + coenzyme A + ATP => 4-(2'-carboxyphenyl)-4-oxobutyryl-CoA + AMP + diphosphate (EC 6.2.1.26; O-SUCCINYLBENZOATE-COA-LIG-RXN)
   no enzyme is linked to this step in the database
10. H+ + 4-(2'-carboxyphenyl)-4-oxobutyryl-CoA => 1,4-dihydroxy-2-naphthoyl-CoA + H2O (EC 4.1.3.36; NAPHTHOATE-SYN-RXN)
   enzyme: 1,4-dihydroxy-2-naphthoyl-CoA synthase, encoded by 29631.T000022
11. 1,4-dihydroxy-2-naphthoyl-CoA + H2O => H+ + 1,4-dihydroxy-2-naphthoate + coenzyme A (EC 3.1.2.28; RXN-9311)
   enzyme: 1,4-dihydroxy-2-naphthoyl-CoA hydrolase, encoded by 50834.T000001, 30138.T000043, 30174.T000378, 29889.T000181
[phylloquinol biosynthesis]
12. 1,4-dihydroxy-2-naphthoate + an oxidized electron carrier => 2-carboxy-1,4-naphthoquinone + a reduced two electron carrier (RXN-17066)
   no enzyme is linked to this step in the database
13. 2-carboxy-1,4-naphthoquinone + phytyl diphosphate + H+ => demethylphylloquinone + diphosphate + CO2 (EC 2.5.1.130; RXN-7568)
   enzyme: 1,4-dihydroxy-2-naphthoate phytyltransferase, encoded by 29806.T000015
14. demethylphylloquinone + NADPH + H+ => demethylphylloquinol + NADP+ (EC 1.6.5.12; RXN-17007)
   enzyme: demethylphylloquinone dehydrogenase, encoded by 29903.T000002
15. S-adenosyl-L-methionine + demethylphylloquinol => phylloquinol + S-adenosyl-L-homocysteine + H+ (EC 2.1.1.329; RXN-7569)
   enzyme: demethylphylloquinol methyltransferase, encoded by 27504.T000001

Genes (17): 27777.T000019, 29989.T000019, 30091.T000008, 29646.T000006, 27451.T000015, 29942.T000018, 30138.T000242, 30147.T000348, 35431.T000001, 30138.T000043, 29631.T000022, 50834.T000001, 30174.T000378, 29889.T000181, 29806.T000015, 29903.T000002, 27504.T000001
